LOC105051002 targets (part 1 of 2)
Elaeis guineensis, PlantRegMap

Product: uncharacterized LOC105051002
Method: promoter scan with the factor's binding motif, no further support

Genes with the motif in their promoter (3559):
LOC105037179, LOC105059392, LOC105040663, LOC105057319, LOC105052213, LOC105040770, LOC105048357, LOC105056674, LOC105055536, LOC105034940, LOC105042904, LOC105045402, LOC105048588, LOC105032875, LOC105055000, LOC105047339, LOC105034075, LOC105053893, LOC105033684, LOC105060664, LOC105058439, LOC105059148, LOC105042863, LOC105032756, LOC105032796,
LOC105054740, LOC105052075, LOC105049781, LOC105038886, LOC105042274, LOC105043126, LOC105040740, LOC105040462, LOC105048746, LOC105034029, LOC105047862, LOC105059478, LOC105043751, LOC105058507, LOC105048201, LOC105054492, LOC105038396, LOC105047963, LOC105054337, LOC105040838, LOC105044491, LOC105037287, LOC105035842, LOC105055445, LOC105050242,
LOC105041325, LOC105061133, LOC105041113, LOC105055703, LOC105048414, LOC105053515, LOC105035258, LOC105035769, LOC105052026, LOC105041897, LOC105038491, LOC105039853, LOC105043939, LOC105044565, LOC105042342, LOC105051053, LOC105045252, LOC105042067, LOC105039819, LOC105053545, LOC105059015, LOC105048613, LOC105060155, LOC105041899, LOC105037226,
LOC105035700, LOC105053093, LOC105041204, LOC105058131, LOC105038744, LOC105058769, LOC105060775, LOC105056101, LOC105058191, LOC105046010, LOC105051215, LOC105052008, LOC105046607, LOC105047309, LOC105051383, LOC105050172, LOC105044004, LOC105058977, LOC105039240, LOC105038712, LOC105039324, LOC105042001, LOC105045382, LOC105060288, LOC105056204,
LOC105034099, LOC105057844, LOC105044481, LOC105046095, LOC105057374, LOC105038293, LOC105054124, LOC105057561, LOC105045804, LOC105033422, LOC105045771, LOC105037308, LOC105036276, LOC105036840, LOC105048895, LOC105042774, LOC105054172, LOC105043932, LOC105060382, LOC105059629, LOC105043334, LOC105044841, LOC105039687, LOC105042247, LOC105034566,
LOC105048566, LOC105041378, LOC105033395, LOC105048312, LOC105057036, LOC105054118, LOC105058798, LOC105057802, LOC105040890, LOC105043755, LOC105049563, LOC105058302, LOC105038753, LOC105047942, LOC105042934, LOC105047608, LOC105043158, LOC105060412, LOC105060547, LOC105058911, LOC105042300, LOC105036048, LOC105059055, LOC105037791, LOC105057105,
LOC105032621, LOC105041269, LOC105033305, LOC105037289, LOC105036862, LOC105050333, LOC105051332, LOC105052546, LOC105057625, LOC105046599, LOC105040000, LOC105057334, LOC105061567, LOC105044642, LOC105048968, LOC105056768, LOC105057523, LOC105034921, LOC105047465, LOC105032042, LOC105061544, LOC105054578, LOC105053080, LOC105043894, LOC105033758,
LOC105055622, LOC105056404, LOC105056135, LOC105039733, LOC105032557, LOC105034800, LOC105058934, LOC105045659, LOC105040845, LOC105033513, LOC105045181, LOC105033386, LOC105058817, LOC105041631, LOC105041934, LOC105060375, LOC105052930, LOC105040156, LOC105058303, LOC105057865, LOC105037257, LOC105045205, LOC105052111, LOC105059450, LOC105050657,
LOC105061068, LOC105056253, LOC105037564, LOC105032457, LOC105041179, LOC105047971, LOC105034004, LOC105041844, LOC105049354, LOC105045693, LOC105046740, LOC105056504, LOC105035374, LOC105058220, LOC105048677, LOC105041769, LOC105051605, LOC105059087, LOC105035717, LOC105035169, LOC105054561, LOC105058884, LOC105037263, LOC105042221, LOC105042157,
LOC105041547, LOC105041129, LOC105034493, LOC105058568, LOC105045004, LOC105058570, LOC105060972, LOC105053307, LOC105039137, LOC105048804, LOC105036431, LOC105032996, LOC105057102, LOC105057068, LOC105050072, LOC105057485, LOC105061563, LOC105050739, LOC105058997, LOC105041623, LOC105039600, LOC105057432, LOC105039817, LOC105032581, LOC105051092,
LOC105060587, LOC105035415, LOC105033175, LOC105032007, LOC105051270, LOC105050769, LOC105053303, LOC105054771, LOC105049104, LOC105032532, LOC105046329, LOC105061507, LOC105036427, LOC105060093, LOC105048619, LOC105033770, LOC105049847, LOC105033658, LOC105045814, LOC105050943, LOC105040467, LOC105044140, LOC105037743, LOC105049679, LOC105056139,
LOC105056530, LOC105051196, LOC105054414, LOC105037482, LOC105039993, LOC105056704, LOC105050681, LOC105058711, LOC105039860, LOC105039659, LOC105047422, LOC105059988, LOC105056074, LOC105054543, LOC105054611, LOC105044460, LOC105056145, LOC105041077, LOC105043417, LOC105059980, LOC105041406, LOC105038930, LOC105035071, LOC105046750, LOC105056113,
LOC105052080, LOC105057354, LOC105032559, LOC105055297, LOC105036509, LOC105033486, LOC105047790, LOC105053711, LOC105046330, LOC105039549, LOC105037545, LOC105053883, LOC105056173, LOC105037532, LOC105053836, LOC105052108, LOC105042757, LOC105033629, LOC105038995, LOC105058281, LOC105047210, TRNAR-CCU, LOC105057626, LOC105044645, LOC105061233,
LOC105053854, LOC105033176, LOC105057365, LOC105049336, LOC105051324, LOC105035760, LOC105059531, LOC105042524, LOC105034727, LOC105059039, LOC105044822, LOC105056551, LOC105038264, LOC105052062, LOC105049464, LOC105041029, LOC105035061, LOC105053777, LOC105053498, LOC105056921, LOC105033100, LOC105033035, LOC105047611, LOC105050694, LOC105035026,
LOC105051851, LOC105059128, LOC105058293, LOC105046973, LOC105034360, LOC105038731, LOC105059801, LOC105044695, LOC105059513, LOC105054701, LOC105048479, LOC105037575, LOC105048265, LOC105032890, LOC105059186, LOC105054768, LOC105039691, LOC105044408, LOC105036968, LOC105035139, LOC105061240, LOC105052232, LOC105040269, LOC105036093, LOC105035016,
LOC105042315, LOC105045888, LOC105051271, LOC105047551, LOC105047964, LOC105033839, LOC105041550, LOC105032845, LOC105059631, LOC105049625, LOC105034511, LOC105044175, LOC105058852, LOC105032170, LOC105058918, LOC105050914, LOC105052162, LOC105038234, LOC105050959, LOC105050895, LOC105032484, LOC105038913, LOC105039183, LOC105056471, LOC105043741,
LOC105056686, LOC105052274, LOC105044903, LOC105046208, LOC105032632, LOC105045204, LOC105060448, LOC105039554, LOC105050761, LOC105052540, LOC105054449, LOC105059389, LOC105060113, LOC105042250, LOC105058577, LOC105038866, LOC105035140, LOC105047405, LOC105036359, LOC105053766, LOC105047149, LOC105049411, LOC105034101, LOC105037082, LOC105039227,
LOC105049802, LOC105060411, LOC105052066, LOC105046441, LOC105047743, LOC105058491, LOC105042080, LOC105049690, LOC105053280, LOC105060283, LOC105048699, LOC105051390, LOC105038123, LOC105059432, LOC105038280, LOC105057426, LOC105060818, LOC105043650, LOC105037755, LOC105061496, LOC105055903, LOC105050613, LOC105058779, LOC105050553, LOC105059393,
LOC105039838, LOC105048364, LOC105058340, LOC105049848, LOC105055400, LOC105061105, LOC105044276, LOC105046976, LOC105042414, LOC105038975, LOC105036540, LOC105044170, LOC105045169, LOC105051266, LOC105053079, LOC105038981, LOC105047813, LOC105046170, LOC105057332, LOC105057013, LOC105049629, LOC105061522, LOC105040729, LOC105048065, LOC105046363,
LOC105039396, LOC105060988, LOC105055229, LOC105054828, LOC105053407, LOC105035612, LOC105045011, LOC105036551, LOC105052483, LOC105032809, LOC105035906, LOC105047356, LOC105058175, LOC105058530, LOC105050359, LOC105038201, LOC105056684, LOC105041592, LOC105052566, LOC105045895, LOC105036685, LOC105038292, LOC105048880, LOC105044781, LOC105058836,
LOC105040841, LOC105053209, LOC105049504, LOC105053725, LOC105037910, LOC105040527, LOC105045166, LOC105032413, LOC105043574, LOC105053111, LOC105040377, LOC105060461, LOC105045044, LOC105059163, LOC105059671, LOC105034226, LOC105050964, LOC105058888, LOC105058212, LOC105051839, LOC105033411, LOC105034832, LOC105052793, LOC105053868, LOC105041956,
LOC105041467, LOC105033948, LOC105051714, LOC105053250, LOC105048791, LOC105050677, LOC105053539, LOC105054967, LOC105055413, LOC105056703, LOC105048471, LOC105032862, LOC105059911, LOC105037520, LOC105040692, LOC105054002, LOC105053720, LOC105032352, LOC105032495, LOC105045079, LOC105055597, LOC105059928, LOC105058057, LOC105036295, LOC105059004,
LOC105039489, LOC105053377, LOC105044042, LOC105054831, LOC105032313, LOC105056991, LOC105044968, LOC105059734, LOC105051474, LOC105047676, LOC105039157, LOC105061515, LOC105052619, LOC105041806, LOC105036999, LOC105061210, LOC105056359, LOC105044084, LOC105057889, LOC105038149, LOC105037982, LOC105049578, LOC105048232, LOC105044131, LOC105040924,
LOC105056420, LOC105057781, LOC105034448, LOC105041944, LOC105041917, LOC105049908, LOC105053496, LOC105037440, LOC105043451, LOC105056250, TRNAQ-CUG, LOC105037107, LOC105052821, LOC105032681, LOC105050555, LOC105055437, LOC105054388, LOC105059280, LOC105033730, LOC105035254, LOC105039298, LOC105035131, LOC105049088, LOC105056646, LOC105044332,
LOC105040391, LOC105041298, LOC105042031, LOC105033757, LOC105050747, LOC105049469, LOC105047589, LOC105055660, LOC105049372, LOC105031986, LOC105033524, LOC105037221, LOC105045719, LOC105051339, LOC105061463, LOC105057440, LOC105036900, LOC105033286, LOC105061432, LOC105038017, LOC105061062, LOC105054775, LOC105060271, LOC105035070, LOC105052898,
LOC105036348, LOC105041838, LOC105059048, LOC105045837, LOC105056220, LOC105042682, LOC105045175, LOC105035223, LOC105049741, LOC105061082, LOC105040376, LOC105033203, LOC105051916, LOC105056221, LOC105054589, LOC105036222, LOC105051721, LOC105052882, LOC105057596, LOC105042132, LOC105053975, LOC105061227, LOC105060756, LOC105038876, LOC105040307,
LOC105057479, LOC105042042, LOC105035788, LOC105037525, LOC105033380, LOC105033772, LOC105049528, LOC105035490, LOC105054410, LOC105056183, LOC105057601, LOC105053995, LOC105051799, LOC105040713, LOC105051021, LOC105043071, LOC105035009, LOC105057384, LOC105060175, LOC105049394, LOC105054671, LOC105038271, LOC105048522, LOC105038512, LOC105043942,
LOC105048570, LOC105038026, LOC105046522, LOC105057693, LOC105035310, LOC105060128, LOC105060491, LOC105056068, LOC105060430, LOC105057378, LOC105039925, LOC105034268, LOC105045561, LOC105051031, LOC105041993, LOC105045355, LOC105058451, LOC105033242, LOC105057787, LOC105042938, LOC105043787, LOC105051368, LOC105049519, LOC105059270, LOC105051770,
LOC105056696, LOC105047435, LOC105052397, LOC105060133, LOC105050754, LOC105053511, LOC105046729, LOC105035101, LOC105059381, LOC105059721, LOC105058972, LOC105059282, LOC105056174, LOC105045045, LOC105034418, LOC105056736, LOC105050588, LOC105045957, LOC105050380, LOC105049759, LOC105044641, LOC105060975, LOC105042745, LOC105040632, LOC105060594,
LOC105051405, LOC105038071, LOC105039254, LOC105044342, LOC105044508, LOC105050221, LOC105035581, LOC105056687, LOC105040937, LOC105037767, LOC105047105, LOC105055120, LOC105034308, LOC105034091, LOC105053610, LOC105042383, LOC105054733, LOC105060966, LOC105060012, LOC105041788, LOC105035117, LOC105059211, LOC105057950, LOC105044136, LOC105039506,
LOC105043291, LOC105032657, LOC105048268, LOC105035771, LOC105049108, LOC105032966, LOC105052879, LOC105035983, LOC105060243, LOC105054801, LOC105053368, LOC105033571, LOC105039897, LOC105054480, LOC105034946, LOC105038734, LOC105041438, LOC105055033, LOC105032129, LOC105047803, LOC105035757, LOC105052668, LOC105037120, LOC105040309, LOC105040016,
LOC105058659, LOC105044989, LOC105037298, LOC105048603, LOC105057461, LOC105041560, LOC105054917, LOC105046163, LOC105043209, LOC105043379, LOC105035942, LOC105047900, LOC105049944, LOC105034916, LOC105056023, LOC105052974, LOC105059010, LOC105054815, LOC105038438, LOC105035294, LOC105054019, LOC105051989, LOC105047144, LOC105060146, LOC105054862,
LOC105042547, LOC105032839, LOC105035707, LOC105045112, LOC105033542, LOC105035459, LOC105057742, LOC105038994, LOC105055991, LOC105046543, LOC105046216, LOC105044343, LOC105041701, LOC105053994, LOC105054264, LOC105054130, LOC105045010, LOC105051945, LOC105044900, LOC105037877, LOC105043160, LOC105040763, LOC105032414, LOC105055009, LOC105046722,
LOC105058994, LOC105046108, LOC105045655, LOC105037909, LOC105038221, LOC105044286, LOC105057091, LOC105056356, LOC105055925, LOC105033012, LOC105039866, LOC105054335, LOC105043648, LOC105042294, LOC105045661, LOC105047938, LOC105039335, LOC105056282, LOC105038829, LOC105038161, LOC105054905, LOC105043795, LOC105052225, LOC105041165, LOC105032887,
LOC105037239, LOC105055233, LOC105046183, LOC105032804, LOC105057240, LOC105045800, LOC105036815, LOC105060747, LOC105042399, LOC105051371, LOC105051452, LOC105056138, LOC105058165, LOC105049501, LOC105051349, TRNAT-UGU, LOC105046452, LOC105058387, LOC105054437, LOC105054064, LOC105054908, LOC105061460, LOC105046819, LOC105056789, LOC105059625,
LOC105044500, LOC105058806, LOC105055368, LOC105046357, LOC105035301, LOC105034433, LOC105061090, LOC105053272, LOC105054810, LOC105053113, LOC105061125, LOC105051389, LOC105037664, LOC105035599, LOC105046804, LOC105059613, LOC105041499, LOC105041928, LOC105041955, LOC105050570, LOC105032209, LOC105039999, LOC105054272, LOC105049553, LOC105053331,
LOC105054614, LOC105051869, LOC105045550, LOC105048401, LOC105059976, LOC105047538, LOC105045493, LOC105038513, LOC105044107, LOC105046509, LOC105044646, LOC105038101, LOC105046978, LOC105059304, LOC105050863, LOC105050676, LOC105039452, LOC105032265, LOC105041055, LOC105060234, LOC105033468, LOC105059917, LOC105032745, LOC105056132, LOC105049709,
LOC105061422, LOC105048867, LOC105043298, LOC105046830, LOC105035743, LOC105042009, LOC105035849, LOC105041051, LOC105040031, LOC105032906, LOC105035854, LOC105058882, LOC105050142, LOC105034055, LOC105054198, LOC105056239, LOC105060415, LOC105045358, LOC105054106, LOC105053078, LOC105050577, LOC105046936, LOC105034361, LOC105047606, LOC105051238,
LOC105047168, LOC105055170, LOC105035198, LOC105032233, LOC105034276, LOC105043399, LOC105055329, LOC105049579, LOC105058368, LOC105042005, LOC105053499, LOC105047940, LOC105044660, LOC105045126, LOC105040948, LOC105043145, LOC105047894, LOC105043541, LOC105038413, LOC105055078, LOC105056155, LOC105054533, LOC105053740, LOC105052811, LOC105035900,
LOC105051575, LOC105038188, LOC105041043, LOC105035748, LOC105060629, LOC105055955, LOC105050839, LOC105049850, LOC105034641, LOC105053143, LOC105061497, LOC105034247, LOC105047827, LOC105039033, LOC105055626, LOC105051513, LOC105041617, LOC105032822, LOC105046312, LOC105046375, LOC105057385, LOC105047528, LOC105054975, LOC105034699, LOC105041276,
LOC105043072, LOC105040484, LOC105037490, LOC105051119, LOC105050941, LOC105035161, LOC105038338, LOC105054141, LOC105056259, LOC105053279, LOC105039968, LOC105036227, LOC105039443, LOC105042943, LOC105046401, LOC105044455, LOC105039069, LOC105047490, LOC105047750, LOC105055719, LOC105048939, LOC105056784, LOC105052069, LOC105032047, LOC105056516,
LOC105043054, LOC105037407, LOC105049905, LOC105038054, LOC105039296, LOC105059623, LOC105056426, LOC105048959, LOC105056728, LOC105035485, LOC105059011, LOC105051999, LOC105039198, LOC105050308, LOC105035711, LOC105037389, LOC105037059, LOC105032189, LOC105052827, LOC105034547, LOC105039696, LOC105031977, LOC105034402, LOC105050115, LOC105054334,
LOC105048279, LOC105055257, LOC105045077, LOC105055935, LOC105054848, LOC105058041, LOC105058724, LOC105046614, LOC105038220, LOC105034902, LOC105056484, LOC105060659, LOC105051466, LOC105061292, LOC105051525, LOC105046218, LOC105036416, LOC105034735, LOC105034227, LOC105047786, LOC105039958, LOC105055659, LOC105048751, LOC105039748, LOC105040877,
LOC105049509, LOC105053096, LOC105040277, LOC105049821, LOC105051749, LOC105059144, LOC105049846, TRNAT-CGU, LOC105058723, LOC105045296, LOC105042402, LOC105036845, LOC105048181, LOC105045562, LOC105047057, LOC105039072, LOC105034136, LOC105061043, LOC105050024, LOC105059363, LOC105039024, LOC105046160, LOC105060198, LOC105044001, LOC105055818,
LOC105046577, LOC105058260, LOC105042008, LOC105044779, LOC105047035, LOC105040419, LOC105045910, LOC105058822, LOC105045752, LOC105048834, LOC105045835, LOC105047582, LOC105052730, LOC105047660, LOC105053520, LOC105050785, LOC105033504, LOC105048528, LOC105053018, LOC105046421, LOC105057058, LOC105049470, LOC105059100, LOC105051696, LOC105035246,
LOC105033838, LOC105040825, LOC105059728, LOC105043999, LOC105035285, LOC105050893, LOC105044066, LOC105057112, LOC105054215, LOC105060654, LOC105052219, LOC105042818, LOC105060267, LOC105032051, LOC105058528, LOC105038421, LOC105040401, LOC105058802, TRNAM-CAU, LOC105042341, LOC105041379, LOC105044177, LOC105046177, LOC105040928, LOC105040517,
LOC105049984, LOC105045791, LOC105052875, LOC105035393, LOC105032656, LOC105042514, LOC105045466, LOC105043331, LOC105038688, LOC105046431, LOC105050912, LOC105056096, LOC105038196, LOC105039393, LOC105032825, LOC105052221, LOC105047643, LOC105051814, LOC105060921, LOC105032855, LOC105037642, LOC105044595, LOC105046092, LOC105047108, LOC105040060,
LOC105044506, LOC105032794, LOC105032270, LOC105041675, LOC105034570, LOC105049375, LOC105054181, LOC105058575, LOC105034049, LOC105036944, LOC105036673, LOC105046140, LOC105033606, LOC105043279, LOC105060002, LOC105036073, LOC105041994, LOC105049682, LOC105033600, LOC105060909, LOC105044563, LOC105042338, LOC105036658, LOC105033248, LOC105035493,
LOC105047402, LOC105038826, LOC105054082, LOC105055543, LOC105033985, LOC105052168, LOC105040026, LOC105041440, LOC105041932, LOC105048336, LOC105037012, LOC105045647, LOC105049408, LOC105032474, LOC105060792, LOC105034425, LOC105049182, LOC105059196, LOC105047260, LOC105058372, LOC105033226, LOC105059647, LOC105037863, LOC105051388, LOC105033438,
LOC105044359, LOC105056638, LOC105053460, LOC105045841, LOC105054737, LOC105041468, LOC105058841, LOC105043142, LOC105055967, LOC105035541, LOC105041659, LOC105053865, LOC105045749, LOC105033115, LOC105039367, LOC105039919, LOC105057168, LOC105059783, LOC105055234, LOC105039611, LOC105053884, LOC105050938, LOC105054731, LOC105051964, LOC105060639,
LOC105046244, LOC105040158, LOC105049258, LOC105036367, LOC105052279, LOC105046585, LOC105042403, LOC105047142, LOC105041252, LOC105051852, LOC105051089, LOC105053033, LOC105045492, LOC105059198, LOC105059732, LOC105033736, LOC105049246, LOC105043802, LOC105055643, LOC105042915, LOC105040088, LOC105032697, LOC105034886, LOC105056329, LOC105052961,
LOC105037310, LOC105052514, LOC105045101, LOC105037209, LOC105042641, LOC105052630, LOC105059488, LOC105040728, LOC105041828, LOC105042046, LOC105038982, LOC105036328, LOC105052275, LOC105054459, LOC105040840, LOC105055093, LOC105051669, LOC105049197, LOC105040300, LOC105032333, LOC105059654, LOC105061201, LOC105056809, LOC105041707, LOC105044358,
LOC105039384, LOC105032402, LOC105056828, LOC105032056, LOC105047249, LOC105048032, LOC105042056, LOC105042623, LOC105049785, LOC105054076, LOC105056759, LOC105051557, LOC105053313, LOC105037283, LOC105037965, LOC105053318, LOC105037558, LOC105047843, LOC105056879, LOC105051100, LOC105050132, LOC105052260, LOC105044701, LOC105060633, LOC105047190,
LOC105048943, LOC105039920, LOC105032954, LOC105053068, LOC105041704, LOC105046117, LOC105049532, LOC105043185, LOC105050151, LOC105053337, LOC105042397, LOC105038198, LOC105051987, LOC105034815, LOC105058252, LOC105037766, LOC105060822, LOC105059868, LOC105034777, LOC105054462, LOC105032236, LOC105034027, LOC105040903, LOC105052791, LOC105051141,
LOC105043267, LOC105042101, LOC105061325, LOC105045369, LOC105039724, LOC105050006, LOC105060682, LOC105038428, LOC105050350, LOC105046136, LOC105061069, LOC105040589, LOC105034100, LOC105050163, LOC105039742, LOC105039982, LOC105061162, LOC105039084, LOC105041792, LOC105037390, LOC105050089, LOC105044591, LOC105061517, LOC105038857, LOC105037070,
LOC105034285, LOC105037034, LOC105038496, LOC105047513, LOC105034617, LOC105038815, LOC105053167, LOC105048509, LOC105039071, LOC105051809, LOC105047575, LOC105050070, LOC105036363, LOC105034537, LOC105035982, LOC105034527, LOC105057958, LOC105051188, LOC105034302, LOC105035917, LOC105052860, LOC105046189, LOC105049298, LOC105045840, LOC105060353,
LOC105041381, LOC105034680, LOC105041687, LOC105037017, LOC105041326, LOC105034280, LOC105039423, LOC105033031, LOC105037450, LOC105046398, LOC105047112, LOC105048715, LOC105061425, LOC105052904, LOC105059425, LOC105055521, LOC105036043, LOC105058502, LOC105050370, LOC105049694, LOC105049454, LOC105042007, LOC105059281, LOC105047726, LOC105039370,
LOC105040200, LOC105050848, LOC105046246, LOC105040599, LOC105050757, LOC105034988, LOC105039772, LOC105058404, LOC105034712, LOC105060677, LOC105050404, LOC105046021, LOC105044142, LOC105040020, LOC105040860, LOC105042797, LOC105037710, LOC105032212, LOC105043027, LOC105053980, LOC105035553, LOC105047380, LOC105033134, LOC105035510, LOC105036072,
LOC105041476, LOC105041394, LOC105037703, LOC105040499, LOC105061309, LOC105035584, LOC105035126, LOC105035220, LOC105051670, LOC105050201, LOC105057814, LOC105033674, LOC105053827, LOC105050760, LOC105035192, LOC105049866, LOC105058190, LOC105058096, LOC105035297, LOC105059865, LOC105053867, LOC105054928, LOC105039032, LOC105059641, LOC105054982,
LOC105058652, LOC105041972, LOC105045294, LOC105053373, LOC105060015, LOC105051067, LOC105055408, LOC105055016, LOC105041832, LOC105044668, LOC105055095, LOC105044937, LOC105061346, LOC105045551, LOC105060241, LOC105050002, LOC105059688, LOC105048891, LOC105049613, LOC105034558, LOC105054514, LOC105031960, LOC105046023, LOC105035429, LOC105043993,
LOC105051374, LOC105035976, LOC105061283, LOC105044006, LOC105043992, LOC105049302, LOC105036877, LOC105046780, LOC105052533, LOC105060945, LOC105047059, LOC105054950, LOC105055516, LOC105036554, LOC105034184, LOC105038084, LOC105053234, LOC105038548, LOC105056603, LOC105044678, LOC105037181, LOC105039042, LOC105036626, LOC105032230, LOC105050229,
LOC105039372, LOC105058630, LOC105061110, LOC105033252, LOC105041131, LOC105056063, LOC105056246, LOC105060593, LOC105042447, LOC105044080, LOC105060424, LOC105042153, LOC105047267, LOC105060252, LOC105059349, LOC105046413, LOC105042862, LOC105044714, LOC105042560, LOC105034831, LOC105043669, LOC105032383, LOC105060177, LOC105040707, LOC105037757,
LOC105035418, LOC105045489, LOC105034086, LOC105055558, LOC105061237, LOC105057763, LOC105046474, LOC105053903, LOC105042580, LOC105037373, LOC105040971, LOC105045776, LOC105032613, LOC105049621, LOC105050611, LOC105059925, LOC105033581, LOC105051603, LOC105053022, LOC105032565, LOC105041530, LOC105043820, LOC105048114, LOC105054920, LOC105035466,
LOC105045878, LOC105058474, LOC105054343, LOC105046058, LOC105060302, LOC105034771, LOC105045381, LOC105033561, LOC105039383, LOC105053671, LOC105032438, LOC105059374, LOC105053537, LOC105057315, LOC105036341, LOC105054552, LOC105054162, LOC105056986, LOC105050792, LOC105041516, LOC105037732, LOC105047593, LOC105048837, LOC105043252, LOC105040921,
LOC105056293, LOC105044438, LOC105056049, LOC105049588, LOC105058928, LOC105058155, LOC105038825, LOC105039950, LOC105041658, LOC105053861, LOC105050841, LOC105050200, LOC105044023, LOC105059781, LOC105061302, LOC105039546, LOC105043948, LOC105034380, LOC105032159, LOC105059136, LOC105044685, LOC105046245, LOC105061174, LOC105037954, LOC105056022,
LOC105044708, LOC105046622, LOC105041006, LOC105044367, LOC105059160, LOC105048958, LOC105048595, LOC105057243, LOC105046935, LOC105050885, LOC105038456, LOC105036734, LOC105057448, LOC105041604, LOC105051505, LOC105037380, LOC105043811, LOC105049661, LOC105051754, LOC105051620, LOC105048568, LOC105055520, LOC105051937, LOC105042143, LOC105039236,
LOC105054567, LOC105058715, LOC105053615, LOC105050027, LOC105055302, LOC105040214, LOC105052888, LOC105053717, LOC105044801, LOC105061169, LOC105034422, LOC105039940, LOC105060974, LOC105039654, LOC105048146, LOC105049157, LOC105034763, LOC105054817, LOC105045078, LOC105040336, LOC105032758, LOC105056443, LOC105048824, LOC105045827, LOC105050250,
LOC105034072, LOC105042497, LOC105047206, LOC105043233, LOC105049724, LOC105057660, LOC105046775, LOC105053842, LOC105056831, LOC105038861, LOC105056478, LOC105049684, LOC105057784, LOC105059406, LOC105052543, LOC105039269, LOC105055931, LOC105036452, LOC105044201, LOC105051506, LOC105039321, LOC105042431, LOC105049401, TRNAG-CCC, LOC105032435,
LOC105058417, LOC105044877, LOC105039776, LOC105054532, LOC105039337, LOC105051469, LOC105047077, LOC105033407, LOC105047132, LOC105037894, LOC105039231, LOC105040892, LOC105051426, LOC105037860, LOC105056490, LOC105041779, LOC105061500, LOC105055657, LOC105047478, LOC105037167, LOC105044611, LOC105051801, LOC105048077, LOC105056032, LOC105046530,
LOC105047017, LOC105061577, LOC105061546, LOC105059078, LOC105041383, LOC105047175, LOC105046142, LOC105056613, LOC105059639, LOC105047430, LOC105032077, LOC105049032, LOC105041546, LOC105056263, LOC105049296, LOC105049228, LOC105061009, LOC105036124, LOC105037227, LOC105033546, LOC105048429, LOC105058080, LOC105042880, LOC105059241, LOC105058527,
LOC105059535, LOC105051908, LOC105034593, LOC105057103, LOC105038970, LOC105034279, LOC105053517, LOC105047238, LOC105047928, LOC105059171, LOC105044114, LOC105038924, LOC105035569, LOC105042603, LOC105056657, LOC105041537, LOC105055097, LOC105053492, LOC105045756, LOC105033573, LOC105059959, LOC105039005, LOC105054401, LOC105035710, LOC105059074,
LOC105033005, LOC105041611, LOC105053609, LOC105056514, LOC105032577, LOC105035436, LOC105039267, LOC105054998, LOC105060536, LOC105056072, LOC105055348, TRNAS-GCU, LOC105039028, LOC105051874, LOC105053519, LOC105044929, LOC105038423, LOC105059316, LOC105061401, LOC105053217, LOC105050217, LOC105059869, LOC105055187, LOC105050879, LOC105043888
